PHAs Metabolism in Hymenobacter norwichensis DSM 15439
Subsystem of EMBL GEMs Hymenobacter norwichensis DSM 15439, a genome-scale metabolic model of Hymenobacter norwichensis DSM 15439. It holds 5 reactions and 1 gene.
The model file names no subsystems; reactions are grouped by the subsystem or pathway that their identifiers have in BiGG, VMH, KEGG or MetaCyc, so a group may be only a fragment of its pathway.

1. 3 Hydroxyacyl ACPCoA Transacylase
   (R)-3-Hydroxydecanoyl-[acyl-carrier protein] + CoA <=> Acyl carrier protein + (R)-Hydroxydecanoyl-CoA  (cytosol)

2. 3 Hydroxyacyl ACPCoA Transacylase
   (R)-3-Hydroxydodecanoyl-[acyl-carrier protein] + CoA <=> Acyl carrier protein + (R)-3-Hydroxydodecanoyl-CoA  (cytosol)

3. R  Hydroxyacyl CoANADP oxidoreductase
   3-Oxododecanoyl-CoA + H+ + NADPH <=> NADP+ + (R)-3-Hydroxydodecanoyl-CoA  (cytosol)
   Genes: WP_022826178.1

4. 3R  3 Hydroxyacyl CoANADP oxidoreductase, EC 1.1.1.36
   3-Oxodecanoyl-CoA + H+ + NADPH <=> NADP+ + (R)-Hydroxydecanoyl-CoA  (cytosol)
   Genes: WP_022826178.1

5. 3R  3 Hydroxyacyl CoANADP oxidoreductase, EC 1.1.1.36
   3-Oxooctanoyl-CoA + H+ + NADPH <=> NADP+ + (R)-Hydroxyoctanoyl-CoA  (cytosol)
   Genes: WP_022826178.1